volatile benzenoid biosynthesis I (ester formation)

Organism: Theobroma cacao
Source: CocoaCyc enzyme list, placed on PMN pathways by enzyme name (computationally predicted pathway/genome database)

Identifier: PWY-4203
Pathway class: Volatile Benzenoid Biosynthesis
Evidence in the reference record: author statement, experimental
References: PMID 15326281, 12732318, 9489012, 14617060, 12226525

Summary (from the reference record of this pathway):
General information: A broad variety of volatile ester compounds have been found to constitute components of complex cocktails in numerous plants emitted to serve in both reproductive and vegetative processes. More than 1.000 low-molecular-weight organic compounds have been identified to date [PMID 15326281], most of them components of floral scents. The flower volatiles function as pollinator attractants but may also be involved in defense mechanism, such as airborne signals to attract natural predators of herbivores [PMID 12732318], to directly repel herbivores or to activate defense-related genes in neighboring plants or healthy tissue in infected plants. Methylbenzoate, methylsalicylate, benzylbenzoate and benzylacetate are found and investigated in floral scents of Clarkia breweri and Arabidopsis thaliana. Together with cinnamoic esters, terpenoids, fatty acid derivatives, C5-branched compounds, and various nitrogen and sulfur containing compounds [PMID 15326281] benzenoid esters form the core of physiologically active volatiles in plants. Certain volatiles such as methylsalicylate and methyl jasmonate (jasmonic acid biosynthesis) are also thought to be involved in cell-to-cell signaling. Special information: The acetyl CoA:acetyl alcohol acetyltransferase (BEAT) catalyzes the formation of benzylacetate in Clarkia breweri which represents 20 to 40% of the total scent output of this plant. Two other major volatiles benzylbenzoate and methylsalicylate account for 5% each of the scent [PMID 9489012]. In Arabidopsis thaliana the emission of methylsalicylate and methylbenzoate has been observed as a response to biotic and abiotic stress. The enzyme(s) catalyzing those reactions SAMT (salicylic acid methyltransferase) and BAMT (benzoic acid methyltransferase) - together with the THeobromine synthase termed as SABATH family - represent a structural related group with no significant sequence similarity to other methyltransferases. The Arabidopsis thaliana gene AtBSMT1 and its ortholog in Arabidopsis lyrata (AlBSMT1) can use both substrates (salicylic acid, benzoic acid) but express different substrate affinities [PMID 14617060]. Benzoyl-coenzyme A (CoA):benzyl alcohol benzoyl transferase (BEBT) identified from Clarkia breweri catalyzes the formation of benzylbenzoate (a major volatile) with a broader substrate specificity towards other alcohols and acetyl CoAs. Interestingly, the most similar protein to BEBT found in Arabidopsis does not accept benzoyl CoA but catalyzes the formation of cis-3-hexen-1-yl acetate, another green-leaf volatile using acetyl CoA as substrate [PMID 12226525].

Reaction steps:
1. benzyl alcohol + acetyl-CoA => benzyl acetate + coenzyme A (EC 2.3.1.224; RXN-6762)
   enzyme: acetyl-coenzyme A:acetyl alcohol acetyltransferase, encoded by Thecc.02G271900
2. benzyl alcohol + benzoyl-CoA => benzyl benzoate + coenzyme A (EC 2.3.1.196; RXN-6724)
   enzyme: benzoyl-CoA:benzyl alcohol benzoyltransferase, encoded by Thecc.05G228000, Thecc.05G227800, Thecc.05G228100, Thecc.05G228400, Thecc.05G228600, Thecc.05G228800, Thecc.05G227900, Thecc.05G228700, Thecc.05G228500, Thecc.05G227700
3. S-adenosyl-L-methionine + salicylate => methylsalicylate + S-adenosyl-L-homocysteine (EC 2.1.1.274; RXN-6723)
   enzyme: salicylate 1-O-methyltransferase, encoded by Thecc.01G030900, Thecc.01G030200, Thecc.01G031100, Thecc.02G082000, Thecc.01G030600, Thecc.09G244400, Thecc.01G030400
4. S-adenosyl-L-methionine + benzoate => methyl benzoate + S-adenosyl-L-homocysteine (EC 2.1.1.273; RXN-6722)
   enzyme: S-adenosyl-L-methionine:benzoic acid carboxymethyltransferase, encoded by Thecc.01G030900, Thecc.02G082000, Thecc.09G244400

Genes (18): Thecc.02G271900, Thecc.05G228000, Thecc.05G227800, Thecc.05G228100, Thecc.05G228400, Thecc.05G228600, Thecc.05G228800, Thecc.05G227900, Thecc.05G228700, Thecc.05G228500, Thecc.05G227700, Thecc.01G030900, Thecc.01G030200, Thecc.01G031100, Thecc.02G082000, Thecc.01G030600, Thecc.09G244400, Thecc.01G030400
